GMP biosynthesis in Micromonospora arida

Class: Purine metabolism. Proteins placed by automatic annotation (unreviewed entries).

Sub-pathway: GMP from XMP (L-Gln route)
Step 1 of 1: GMP synthase (glutamine-hydrolyzing) (EC 6.3.5.2). Genes: guaA (DLJ58_13405, A0A3N9XAF0)
  XMP + L-glutamine + ATP + H2O = GMP + L-glutamate + AMP + diphosphate + 2 H(+) [RHEA:11680]
